One subsystem of EMBL GEMs Pseudorhodobacter antarcticus KCTC 23700, a genome-scale metabolic model of Pseudorhodobacter antarcticus KCTC 23700: 3 reactions and 4 genes.
The model file names no subsystems; reactions are grouped by the subsystem or pathway that their identifiers have in BiGG, VMH, KEGG or MetaCyc, so a group may be only a fragment of its pathway.

reaction | equation | compartment | EC | gene rule | PMID
Alcohol dehydrogenase  glycerol  NADP | D-Glyceraldehyde + H+ + Nicotinamide adenine dinucleotide phosphate - reduced → Glycerol + Nicotinamide adenine dinucleotide phosphate | cytosol | 1.1.1.72 | WP_050519906.1 or WP_050520491.1 | -
Dihydroxyacetone kinase | ATP + Dihydroxyacetone → ADP + Dihydroxyacetone phosphate + H+ | cytosol | 2.7.1.29 | WP_050519252.1 | -
D-Glyceraldehyde dehydrogenase | D-Glyceraldehyde + H2O + Nicotinamide adenine dinucleotide → (R)-Glycerate + 2 H+ + Nicotinamide adenine dinucleotide - reduced | cytosol | 1.2.1.3 | WP_050520055.1 | -

Genes: WP_050519906.1, WP_050520491.1, WP_050519252.1, WP_050520055.1

Subsystem: Glycerolipid metabolism